A KEGG organism pathway
Organism: Planococcus rifietoensis (Prokaryotes > Bacteria > Bacilli > Planococcus)
Projected from a reference pathway through KEGG orthologs, so not all of it need apply to this organism.

[Reaction sequence 1 (genes listed for only part of it)]
Step 1: Acetyl-CoA => Pyruvate. Reaction R01196 or R10866. No gene is listed for this step.
Step 2: Pyruvate => Phosphoenolpyruvate. Reaction R00199 or R00206. No gene is listed for this step.
Step 3: Phosphoenolpyruvate => Oxaloacetate. Reaction R00345. No gene is listed for this step.
  Alternative to steps 2-3: Pyruvate => Oxaloacetate. ATP + Pyruvate + HCO3- <=> ADP + Orthophosphate + Oxaloacetate (R00344, EC 6.4.1.1). Catalysed by pyruvate carboxylase: AUC31_16825.
Step 4: Oxaloacetate => (S)-Malate. (S)-Malate + NAD+ <=> Oxaloacetate + NADH + H+ (R00342, EC 1.1.1.37). Catalysed by malate dehydrogenase: AUC31_03460.
Step 5: (S)-Malate <=> Fumarate. (S)-Malate <=> Fumarate + H2O (R01082, EC 4.2.1.2). Catalysed by fumarate hydratase, class II: AUC31_08160.
Step 6: Fumarate <=> Succinate. Quinone + Succinate <=> Hydroquinone + Fumarate (R02164, EC 1.3.5.1). Catalysed by succinate dehydrogenase flavoprotein subunit: sdhA (AUC31_03240); succinate dehydrogenase iron-sulfur subunit: sdhB (AUC31_03235); succinate dehydrogenase cytochrome b subunit: AUC31_03245.
Step 7: Succinate => Succinyl-CoA. ATP + Succinate + CoA <=> ADP + Orthophosphate + Succinyl-CoA (R00405, EC 6.2.1.5). Catalysed by succinyl-CoA synthetase alpha subunit: AUC31_17330; succinyl-CoA synthetase beta subunit: sucC (AUC31_17325).
Step 8: Succinyl-CoA => 2-Oxoglutarate. Reaction R01197. No gene is listed for this step.
Step 9: 2-Oxoglutarate => Isocitrate. Isocitrate + NADP+ <=> 2-Oxoglutarate + CO2 + NADPH + H+ (R00267, EC 1.1.1.42). Catalysed by isocitrate dehydrogenase: AUC31_03465.
Step 10: Isocitrate => cis-Aconitate. Isocitrate <=> cis-Aconitate + H2O (R01900, EC 4.2.1.3). Catalysed by aconitate hydratase A / 2-methylisocitrate dehydratase: AUC31_01540.
Step 11: cis-Aconitate => Citrate. Citrate <=> cis-Aconitate + H2O (R01325, EC 4.2.1.3). Catalysed by aconitate hydratase A / 2-methylisocitrate dehydratase: AUC31_01540.
Step 12: Citrate => (3S)-Citryl-CoA. Reaction R01322. No gene is listed for this step.
Step 13: (3S)-Citryl-CoA => Oxaloacetate + Acetyl-CoA. Reaction R00354. No gene is listed for this step.

[Further reactions]
  Acetyl-CoA => Malonyl-CoA. ATP + Acetyl-CoA + HCO3- <=> ADP + Orthophosphate + Malonyl-CoA (R00742, EC 6.4.1.2). Catalysed by acetyl-CoA carboxylase, biotin carboxylase subunit: AUC31_02365, AUC31_16935; acetyl-CoA carboxylase carboxyl transferase subunit alpha: AUC31_03490; acetyl-CoA carboxylase carboxyl transferase subunit beta: AUC31_03495; acetyl-CoA carboxylase biotin carboxyl carrier protein: AUC31_02370, AUC31_16940.
  (S)-Methylmalonyl-CoA => (R)-Methylmalonyl-CoA. (R)-Methylmalonyl-CoA <=> (S)-Methylmalonyl-CoA (R02765, EC 5.1.99.1). Catalysed by methylmalonyl-CoA/ethylmalonyl-CoA epimerase: AUC31_02230.
  (R)-Methylmalonyl-CoA <=> Succinyl-CoA (R00833, EC 5.4.99.2). Catalysed by methylmalonyl-CoA mutase: AUC31_02250, AUC31_02255.
  Acetoacetyl-CoA => Acetyl-CoA. 2 Acetyl-CoA <=> CoA + Acetoacetyl-CoA (R00238, EC 2.3.1.9). Catalysed by acetyl-CoA C-acetyltransferase: AUC31_00445, AUC31_13980.
  Formate + Tetrahydrofolate => 10-Formyltetrahydrofolate. Tetrahydrofolate + Formate + ATP <=> ADP + Orthophosphate + 10-Formyltetrahydrofolate (R00943, EC 6.3.4.3). Catalysed by formate--tetrahydrofolate ligase: AUC31_08675.
  10-Formyltetrahydrofolate => 5,10-Methenyltetrahydrofolate. 5,10-Methenyltetrahydrofolate + H2O <=> 10-Formyltetrahydrofolate + H+ (R01655, EC 3.5.4.9). Catalysed by methylenetetrahydrofolate dehydrogenase (NADP+) / methenyltetrahydrofolate cyclohydrolase: AUC31_02350.
  5,10-Methenyltetrahydrofolate => 5,10-Methylenetetrahydrofolate. 5,10-Methylenetetrahydrofolate + NADP+ <=> 5,10-Methenyltetrahydrofolate + NADPH (R01220, EC 1.5.1.5). Catalysed by methylenetetrahydrofolate dehydrogenase (NADP+) / methenyltetrahydrofolate cyclohydrolase: AUC31_02350.
  Acetate => Acetyl-CoA. ATP + Acetate + CoA <=> AMP + Diphosphate + Acetyl-CoA (R00235, EC 6.2.1.1). Catalysed by acetyl-CoA synthetase: AUC31_03600, AUC31_03660, AUC31_13530.

Name of this pathway: Carbon fixation pathways in prokaryotes - Planococcus rifietoensis
KEGG pathway prt00720
Class: Metabolism > Energy metabolism
